Organism: Oryza alta
Source: MapMan bin assignment (PLAZA 5.0)

Genes assigned to this bin (4):
GWHGAZTO092356, GWHGAZTO082732, GWHGAZTO033675, GWHGAZTO044821

MapMan bin: RNA processing > organelle machinery > post-transcriptional gene expression regulation > plastidial mRNA processing factor (PPR10)
Identifier: 16.11.5.3
Parent bin: RNA processing > organelle machinery > post-transcriptional gene expression regulation
